Organism: Musa acuminata
Source: MapMan bin assignment (PLAZA 5.0)

Genes assigned to this bin (2):
- Ma06_g31150
- Ma09_g25470

MapMan bin: Amino acid metabolism > biosynthesis > aspartate family > aspartate-derived amino acids > isoleucine > threonine reactive imine intermediate deaminase (RidA)
Identifier: 4.1.2.2.8.1
Parent bin: Amino acid metabolism > biosynthesis > aspartate family > aspartate-derived amino acids > isoleucine
